A KEGG organism pathway
Organism: Halomonas piscis (Prokaryotes > Bacteria > other Gammaproteobacteria > Halomonas)
The steps and any description are KEGG's general ones. This genome's genes are matched to them by orthology.

Reactions:
- epsilon-Caprolactone => 6-Hydroxyhexanoic acid. epsilon-Caprolactone + H2O <=> 6-Hydroxyhexanoic acid (R03751, EC 3.1.1.83). Catalysed by epsilon-lactone hydrolase: P1P91_03760.
- 5-Carboxy-2-pentenoyl-CoA => (3S)-3-Hydroxyadipyl-CoA. 5-Carboxy-2-pentenoyl-CoA + H2O <=> (3S)-3-Hydroxyadipyl-CoA (R06942, EC 4.2.1.17). Catalysed by 3-hydroxyacyl-CoA dehydrogenase / enoyl-CoA hydratase / 3-hydroxybutyryl-CoA epimerase / enoyl-CoA isomerase: fadB (P1P91_09980).
- (3S)-3-Hydroxyadipyl-CoA => 3-Oxoadipyl-CoA. (3S)-3-Hydroxyadipyl-CoA + NAD+ <=> 3-Oxoadipyl-CoA + NADH + H+ (R06941, EC 1.1.1.35). Catalysed by 3-hydroxyacyl-CoA dehydrogenase / enoyl-CoA hydratase / 3-hydroxybutyryl-CoA epimerase / enoyl-CoA isomerase: fadB.

The pathway described above: Caprolactam degradation - Halomonas piscis
KEGG pathway hpis00930
Class: Metabolism > Xenobiotics biodegradation and metabolism
